Glutathione metabolism in Brachypodius melanocephalos

Class: Sulfur metabolism. Proteins placed by automatic annotation (unreviewed entries).

Member: gamma-glutamyltransferase (EC 2.3.2.2); glutathione gamma-glutamate hydrolase (EC 3.4.19.13). Genes: Ggt1 (BRAATR_R02369, A0A7K7M218)
  an N-terminal (5-L-glutamyl)-[peptide] + an alpha-amino acid = 5-L-glutamyl amino acid + an N-terminal L-alpha-aminoacyl-[peptide] [RHEA:23904]
  an S-substituted glutathione + H2O = an S-substituted L-cysteinylglycine + L-glutamate [RHEA:59468]
  glutathione + H2O = L-cysteinylglycine + L-glutamate [RHEA:28807]
Member: glutathione gamma-glutamate hydrolase (EC 3.4.19.13); gamma-glutamyltransferase (EC 2.3.2.2). Genes: Ggt7 (BRAATR_R10744, A0A7K7MEK0)
  glutathione + H2O = L-cysteinylglycine + L-glutamate [RHEA:28807]
  an N-terminal (5-L-glutamyl)-[peptide] + an alpha-amino acid = 5-L-glutamyl amino acid + an N-terminal L-alpha-aminoacyl-[peptide] [RHEA:23904]
  an S-substituted glutathione + H2O = an S-substituted L-cysteinylglycine + L-glutamate [RHEA:59468]
Member: glutathione gamma-glutamate hydrolase (EC 3.4.19.13); gamma-glutamyltransferase (EC 2.3.2.2). Genes: Ggt5 (BRAATR_R05039, A0A7K7M2Y5)
  an S-substituted glutathione + H2O = an S-substituted L-cysteinylglycine + L-glutamate [RHEA:59468]
  an N-terminal (5-L-glutamyl)-[peptide] + an alpha-amino acid = 5-L-glutamyl amino acid + an N-terminal L-alpha-aminoacyl-[peptide] [RHEA:23904]
  glutathione + H2O = L-cysteinylglycine + L-glutamate [RHEA:28807]
